# Arginine and proline metabolism - Caminibacter mediatlanticus
KEGG pathway cmed00330
Organism: Caminibacter mediatlanticus (Prokaryotes > Bacteria > Campylobacterota > Caminibacter)
Genes are placed on KEGG's reference pathway by orthology. The organism may not use every step.
Class: Metabolism > Amino acid metabolism

## Proline biosynthesis, glutamate => proline (module M00015, complete in this genome)
Step 1: L-Glutamate => L-Glutamyl 5-phosphate. ATP + L-Glutamate <=> ADP + L-Glutamyl 5-phosphate (R00239, EC 2.7.2.11). Catalysed by glutamate 5-kinase: proB (FE773_02440).
Step 2: L-Glutamyl 5-phosphate => L-Glutamate 5-semialdehyde. L-Glutamate 5-semialdehyde + Orthophosphate + NADP+ <=> L-Glutamyl 5-phosphate + NADPH + H+ (R03313, EC 1.2.1.41). Catalysed by glutamate-5-semialdehyde dehydrogenase: FE773_06880.
Step 3: L-Glutamate 5-semialdehyde <=> (S)-1-Pyrroline-5-carboxylate. L-Glutamate 5-semialdehyde <=> (S)-1-Pyrroline-5-carboxylate + H2O (R03314). Non-enzymatic.
Step 4: (S)-1-Pyrroline-5-carboxylate <=> L-Proline. L-Proline + NADP+ <=> (S)-1-Pyrroline-5-carboxylate + NADPH + H+ (R01251, EC 1.5.1.2). Catalysed by pyrroline-5-carboxylate reductase: proC (FE773_06750).

## Polyamine biosynthesis, arginine => agmatine => putrescine => spermidine (module M00133, partly present)
Step 1: L-Arginine => Agmatine. L-Arginine <=> Agmatine + CO2 (R00566, EC 4.1.1.19). Catalysed by arginine decarboxylase: speA (FE773_04445).
Step 2: Agmatine => Putrescine. Reaction R01157. No gene is listed for this step.
Step 3: New starting compound: S-Adenosyl-L-methionine => S-Adenosylmethioninamine. Reaction R00178. No gene is listed for this step.
Step 4: S-Adenosylmethioninamine + Putrescine => Spermidine. S-Adenosylmethioninamine + Putrescine <=> 5'-Methylthioadenosine + Spermidine (R01920, EC 2.5.1.16). Catalysed by spermidine synthase: FE773_01100.

## Further reactions
(S)-1-Pyrroline-5-carboxylate <=> L-Proline. L-Proline + NAD+ <=> (S)-1-Pyrroline-5-carboxylate + NADH + H+ (R01248, EC 1.5.1.2). Catalysed by pyrroline-5-carboxylate reductase: proC.
Agmatine => N-Carbamoylputrescine. Agmatine + H2O <=> N-Carbamoylputrescine + Ammonia (R01416, EC 3.5.3.12). Catalysed by agmatine deiminase: FE773_00690.
N-Carbamoylputrescine => Putrescine. N-Carbamoylputrescine + H2O <=> Putrescine + CO2 + Ammonia (R01152, EC 3.5.1.53). Catalysed by N-carbamoylputrescine amidase: FE773_03070.
Carboxyspermidine => Spermidine. Carboxyspermidine <=> Spermidine + CO2 (R09081, EC 4.1.1.96). Catalysed by carboxynorspermidine decarboxylase: nspC (FE773_00460).
N1-[(S)-3-amino-3-carboxypropyl]agmatine => N1-(3-Aminopropyl)agmatine. N1-[(S)-3-amino-3-carboxypropyl]agmatine <=> N1-(3-Aminopropyl)agmatine + CO2 (R13284, EC 4.1.1.127). Catalysed by carboxyaminopropylagmatine decarboxylase: nspC.
L-1-Pyrroline-3-hydroxy-5-carboxylate => Hydroxyproline. Hydroxyproline + NAD+ <=> L-1-Pyrroline-3-hydroxy-5-carboxylate + NADH + H+ (R03291, EC 1.5.1.2). Catalysed by pyrroline-5-carboxylate reductase: proC.
L-1-Pyrroline-3-hydroxy-5-carboxylate => Hydroxyproline. Hydroxyproline + NADP+ <=> L-1-Pyrroline-3-hydroxy-5-carboxylate + NADPH + H+ (R03293, EC 1.5.1.2). Catalysed by pyrroline-5-carboxylate reductase: proC.
L-erythro-4-Hydroxyglutamate => (4R)-4-Hydroxy-2-oxoglutarate. L-erythro-4-Hydroxyglutamate + 2-Oxoglutarate <=> (4R)-4-Hydroxy-2-oxoglutarate + L-Glutamate (R05052, EC 2.6.1.1). Catalysed by aspartate aminotransferase: FE773_06805.
Carboxynorspermidine => Norspermidine. Carboxynorspermidine <=> Norspermidine + CO2 (R09082, EC 4.1.1.96). Catalysed by carboxynorspermidine decarboxylase: nspC.

## Compounds on the reference map, across all species
Peptide; S-Adenosyl-L-methionine; Pyruvate; L-Glutamate; Glyoxylate; L-Arginine; L-Ornithine; Urea; Putrescine; L-Proline; Agmatine; Sarcosine; p-Coumaroyl-CoA; Creatine; Spermidine; 4-Aminobutanoate; Feruloyl-CoA; 5-Aminopentanoate; N-Carbamoylputrescine; L-Aspartate 4-semialdehyde; Nitric oxide; 4-Aminobutyraldehyde; Guanidinoacetate; Spermine; D-Proline; Creatinine; Homocarnosine; 1,3-Diaminopropane; 4-Guanidinobutanoate; N-Carbamoylsarcosine; 5-Amino-2-oxopentanoic acid; S-Adenosylmethioninamine; Hydroxyproline; L-Glutamate 5-semialdehyde; N-Acetyl-L-glutamate 5-semialdehyde; Nopaline; Phosphocreatine; N-Methylhydantoin; 4-Guanidinobutanal; N-Acetylputrescine; 4-Acetamidobutanoate; 4-Guanidinobutanamide; Phosphoguanidinoacetate; L-Glutamyl 5-phosphate; N2-Succinyl-L-arginine; Norspermidine; N2-Succinyl-L-ornithine; 1-Pyrroline-2-carboxylate; 5-Guanidino-2-oxopentanoate; (S)-1-Pyrroline-5-carboxylate; Octopine; L-1-Pyrroline-3-hydroxy-5-carboxylate; trans-3-Hydroxy-L-proline; N-Succinyl-L-glutamate; N-Succinyl-L-glutamate 5-semialdehyde; N(omega)-Hydroxyarginine; N4-Acetylaminobutanal; L-4-Hydroxyglutamate semialdehyde; L-Arginine phosphate; (4R)-4-Hydroxy-2-oxoglutarate; L-erythro-4-Hydroxyglutamate; Feruloylputrescine; gamma-L-Glutamylputrescine; gamma-Glutamyl-gamma-aminobutyraldehyde; 4-(L-gamma-Glutamylamino)butanoate; Carboxyspermidine; Carboxynorspermidine; p-Coumaroylputrescine; cis-3-Hydroxy-L-proline

## Modules complete in this genome
Proline biosynthesis, glutamate => proline (M00015)

## Related pathways
Citrate cycle (TCA cycle); Arginine biosynthesis; Alanine, aspartate and glutamate metabolism; Glycine, serine and threonine metabolism; Cysteine and methionine metabolism; beta-Alanine metabolism; D-Amino acid metabolism; Glutathione metabolism; Glyoxylate and dicarboxylate metabolism; Butanoate metabolism; Pantothenate and CoA biosynthesis
